Organism: Streptomyces swartbergensis. Proteins placed by automatic annotation (unreviewed entries).

Sub-pathway: chorismate from D-erythrose 4-phosphate and phosphoenolpyruvate
Step 1 of 7: 3-deoxy-7-phosphoheptulonate synthase (EC 2.5.1.54). Genes: CA983_14935 (A0A243S4A1), CA983_12345 (A0A243S5P9)
  D-erythrose 4-phosphate + phosphoenolpyruvate + H2O = 7-phospho-2-dehydro-3-deoxy-D-arabino-heptonate + phosphate [RHEA:14717]
Step 2 of 7: 3-dehydroquinate synthase (EC 4.2.3.4). Genes: aroB (CA983_13605, A0A243S509)
  7-phospho-2-dehydro-3-deoxy-D-arabino-heptonate = 3-dehydroquinate + phosphate [RHEA:21968]
Step 3 of 7: 3-dehydroquinate dehydratase (EC 4.2.1.10). Genes: aroQ (CA983_03250, A0A243SA72)
  3-dehydroquinate = 3-dehydroshikimate + H2O [RHEA:21096]
Step 4 of 7: shikimate dehydrogenase (NADP(+)) (EC 1.1.1.25); quinate/shikimate dehydrogenase [NAD(P)(+)] (EC 1.1.1.282); quinate/shikimate dehydrogenase (NAD(+)) (EC 1.1.1.24). Genes: aroE (CA983_16545, A0A243S3K5)
  shikimate + NADP(+) = 3-dehydroshikimate + NADPH + H(+) [RHEA:17737]
  L-quinate + NAD(+) = 3-dehydroquinate + NADH + H(+) [RHEA:22364]
  shikimate + NAD(+) = 3-dehydroshikimate + NADH + H(+) [RHEA:17741]
Step 5 of 7: shikimate kinase (EC 2.7.1.71). Genes: aroK (CA983_13600, A0A243S543), aroK (CA983_12405, A0A243S5N6)
  shikimate + ATP = 3-phosphoshikimate + ADP + H(+) [RHEA:13121]
Step 6 of 7: 3-phosphoshikimate 1-carboxyvinyltransferase (EC 2.5.1.19). Genes: aroA (CA983_12415, A0A243S5R9), aroA (CA983_08060, A0A243S810)
  3-phosphoshikimate + phosphoenolpyruvate = 5-O-(1-carboxyvinyl)-3-phosphoshikimate + phosphate [RHEA:21256]
Step 7 of 7: chorismate synthase (EC 4.2.3.5). Genes: aroC (CA983_13595, A0A243S586), aroC (CA983_12410, A0A243S6L2)
  5-O-(1-carboxyvinyl)-3-phosphoshikimate = chorismate + phosphate [RHEA:21020]

Pathway: chorismate biosynthesis (metabolic intermediate biosynthesis) in Streptomyces swartbergensis.
